Nucleotide excision repair - Mycoplasmopsis glycophila
KEGG pathway mgly03420
Organism: Mycoplasmopsis glycophila (Prokaryotes > Bacteria > Mycoplasmatota > Mycoplasmopsis)
The steps and any description are KEGG's general ones. This genome's genes are matched to them by orthology.
Class: Genetic Information Processing > Replication and repair

Genes
  cbiO_2 (NCTC10194_00729): cobalt ABC transporter ATP-binding protein [K03701]
  uvrB (NCTC10194_00731): excinuclease ABC subunit B [K03702]
  uvrC (NCTC10194_00380): Excinuclease ABC subunit C [K03703]
  pcrA (NCTC10194_00433): ATP-dependent DNA helicase UvrD/PcrA [K03657; EC 5.6.2.4]
  ligA (NCTC10194_00076): DNA ligase (NAD(+)) [K01972; EC 6.5.1.2]
